Pathway: Quorum sensing - Mycolicibacterium arabiense
KEGG pathway marz02024
Organism: Mycolicibacterium arabiense (Prokaryotes > Bacteria > Actinomycetota > Mycolicibacterium)
Genes are placed on KEGG's reference pathway by orthology. The organism may not use every step.
Class: Cellular Processes > Cellular community - prokaryotes

Quorum sensing (QS) is a regulatory system that allows bacteria to share information about cell density and adjust gene expression accordingly. All QS bacteria produce and release chemical signal molecules called autoinducers (AIs) that increase in concentration as a function of cell density. The most commonly studied AIs belong to one of the following three categories: acylated homoserine lactones, also referred to as AI-1, used by Gram-negative bacteria; peptide signals, used by Gram-positive bacteria; and AI-2, used by both Gram-negative and Gram-positive bacteria. QS can be divided into at least 4 steps: production of AIs by the bacterial cell; release of AIs, either actively or passively, into the surrounding environment; recognition of AIs by specific receptors; and leading to changes in gene regulation once they exceed a threshold concentration. The processes controlled by QS include virulence, competence, conjugation, antibiotic production, motility, sporulation, and biofilm formation.

## Interactions and regulation (reference wiring, genes placed by orthology)
- Succinate semialdehyde inhibits MARA_39590 [blcR].
- MARA_39590 [blcR] represses expression of attM.

## Genes
- trpE (MARA_12510): anthranilate synthase component 1 [K01657; EC 4.1.3.27]
- aroG (MARA_05230): phospho-2-dehydro-3-deoxyheptonate aldolase AroG [K01626; EC 2.5.1.54]
- MARA_52910: DNA-binding response regulator [K07667]
- MARA_26800: glutamate decarboxylase [K01580; EC 4.1.1.15]
- MARA_18250: amino acid permease [K20265]
- MARA_40710: ABC transporter [K02055]
- MARA_43290: ABC transporter substrate-binding protein [K02055]
- MARA_58670: spermidine/putrescine ABC transporter substrate-binding protein [K02055]
- MARA_40690: polyamine ABC transporter permease [K02053]
- MARA_43310: ABC transporter permease [K02053]
- MARA_58650: ABC transporter permease [K02053]
- MARA_40700: ABC transporter permease [K02054]
- MARA_43300: ABC transporter permease [K02054]
- MARA_58660: ABC transporter permease [K02054]
- MARA_40680: polyamine-transporting ATPase [K02052]
- MARA_43320: ABC transporter ATP-binding protein [K02052]
- MARA_58680: ABC transporter ATP-binding protein [K02052]
- MARA_12090: branched chain amino acid ABC transporter substrate-binding protein [K01999]
- MARA_12080: branched-chain amino acid ABC transporter permease [K01997]
- MARA_12070: branched-chain amino acid ABC transporter permease [K01998]
- MARA_12060: ABC transporter ATP-binding protein [K01995]
- MARA_12050: ABC transporter ATP-binding protein [K01996]
- MARA_39590: hypothetical protein [K20539]
- attM (MARA_20090): N-acyl homoserine lactonase AttM [K13075; EC 3.1.1.81]
- MARA_05140: long-chain-fatty-acid--CoA ligase [K01897; EC 6.2.1.3]
- MARA_57490: acyl-CoA synthetase [K01897; EC 6.2.1.3]
- MARA_46270: putative Crp/Fnr-family transriptional regulator [K10914]
- ribD (MARA_13830): bifunctional diaminohydroxyphosphoribosylaminopyrimidine deaminase/5-amino-6-(5-phosphoribosylamino)uracil reductase [K11752; EC 3.5.4.26, 1.1.1.193]
- MARA_14860: hypothetical protein [K02035]
- MARA_20100: ABC transporter substrate-binding protein [K02035]
- MARA_20320: ABC transporter substrate-binding protein [K02035]
- MARA_33960: ABC transporter substrate-binding protein [K02035]
- MARA_46720: peptide ABC transporter substrate-binding protein [K02035]
- MARA_60980: ABC transporter substrate-binding protein [K02035]
- MARA_20120: peptide ABC transporter permease [K02033]
- MARA_33980: peptide ABC transporter permease [K02033]
- MARA_46730: ABC transporter permease [K02033]
- MARA_60990: peptide ABC transporter permease [K02033]
- MARA_20130: cytochrome c550 [K02034]
- MARA_33970: ABC transporter permease [K02034]
- MARA_46740: ABC transporter permease [K02034]
- MARA_61000: ABC transporter permease [K02034]
- MARA_20140: putative ABC transporter ATP-binding protein [K02031, K02032]
- MARA_33990: ABC transporter ATP-binding protein [K02031]
- MARA_46750: dipeptide/oligopeptide/nickel ABC transporter ATP-binding protein [K02031]
- MARA_61010: ABC transporter ATP-binding protein [K02031, K02032]
- MARA_34000: ABC transporter ATP-binding protein [K02032]
- MARA_46760: dipeptide/oligopeptide/nickel ABC transporter ATP-binding protein [K02032]
- MARA_38470: membrane protein insertase YidC [K03217]
- secE (MARA_28740): protein translocase subunit SecE [K03073]
- secG (MARA_13640): preprotein translocase subunit SecG [K03075]
- secY (MARA_27390): protein translocase subunit SecY [K03076]
- MARA_14890: hypothetical protein [K03210]
- secA2 (MARA_10070): protein translocase subunit SecA 2 [K03070; EC 7.4.2.8]
- secA1 (MARA_23880): protein translocase subunit SecA 1 [K03070; EC 7.4.2.8]
- ftsY (MARA_18880): signal recognition particle receptor FtsY [K03110]
- ffh (MARA_18840): signal recognition particle protein [K03106; EC 3.6.5.4]

## Compounds on the reference map, across all species
Oxygen; Orthophosphate; Sulfate; Succinate semialdehyde; 4-Aminobutanoate; L-Noradrenaline; L-Adrenaline; L-Fucose; N-Butyryl-L-homoserine lactone; N-(3-Oxooctanoyl)homoserine lactone; N-Heptanoylhomoserine lactone; N-(3-Hydroxy-7-cis-tetradecenoyl)homoserine lactone; 2-Heptyl-3-hydroxy-quinolone; AI-2; 3',5'-Cyclic diGMP; CAI-1; N-Acyl-L-homoserine lactone; cis-11-Methyl-2-dodecenoic acid; 2-Heptyl-4(1H)-quinolone; N-(4-Coumaroyl)-L-homoserine lactone; (4S)-4-Hydroxy-5-phosphooxypentane-2,3-dione; N-(3-Hydroxybutanoyl)-L-homoserine lactone; N-Hexanoyl-L-homoserine lactone; N-(3-Oxohexanoyl)-L-homoserine lactone; N-Octanoyl-L-homoserine lactone; N-3-Hydroxyoctanoyl-L-homoserine lactone; N-3-Oxo-dodecanoyl-L-homoserine lactone; cis-2-Dodecenoic acid; AIP-1; CSP; CSP; Blp; SHP2; SHP3; cCF10; iCF10; cAD1; iAD1; ComX pheromone; PhrA pentapeptide; PhrC pentapeptide; PhrE pentapeptide; PhrF pentapeptide; PhrG pentapeptide; PhrH pentapeptide; PhrK pentapeptide; NprX peptide; PapR peptide; AIP-2; AIP-3; AIP-4; AgrD peptide; AgrD1 peptide; GBAP; R-THMF

## Related pathways
- Flagellar assembly
